EMBL GEMs Algoriphagus resistens NH1: Valine, leucine, and isoleucine metabolism
Organism: Algoriphagus resistens NH1
19 reactions and 18 genes.
The model file names no subsystems; reactions are grouped by the subsystem or pathway that their identifiers have in BiGG, VMH, KEGG or MetaCyc, so a group may be only a fragment of its pathway.

1. 3-hydroxyisobutyryl-CoA hydrolase, EC 3.1.2.4
   H2O + (S)-3-Hydroxyisobutyryl-CoA → CoA + H+ + 3-Hydroxy-2-methylpropanoate  (cytosol)

2. Acetolactate synthase, EC 2.2.1.6
   H+ + 2 Pyruvate → (S)-2-Acetolactate + CO2  (cytosol)
   Genes: WP_057939693.1 and WP_057939724.1

3. Ketol-acid reductoisomerase (2,3-dihydroxy-3-methylbutanoate), EC 1.1.1.86
   (R)-2,3-Dihydroxy-3-methylbutanoate + NADP+ ⇌ (S)-2-Acetolactate + H+ + NADPH  (cytosol)

4. Acyl CoA dehydrogenase  isobutyryl CoA, EC 1.3.99.2
   O2 + 2 Isobutyryl-CoA → 2 H2O + 2 2-Methylprop-2-enoyl-CoA  (cytosol)
   Genes: WP_057937046.1 or WP_057938025.1 or WP_057938512.1

5. Dihydroxy-acid dehydratase (2,3-dihydroxy-3-methylbutanoate), EC 4.2.1.9
   (R)-2,3-Dihydroxy-3-methylbutanoate → 3-Methyl-2-oxobutanoate + H2O  (cytosol)
   Genes: WP_057937208.1 or WP_057939491.1 or WP_057939692.1

6. 2-isopropylmalate synthase, EC 2.3.3.13
   3-Methyl-2-oxobutanoate + Acetyl-CoA + H2O → 3-Carboxy-3-hydroxy-4-methylpentanoate + CoA + H+  (cytosol)
   Genes: WP_057939695.1 or WP_057939698.1

7. 2-isopropylmalate hydratase, EC 4.2.1.33
   2-Isopropylmaleate + H2O ⇌ 3-Carboxy-3-hydroxy-4-methylpentanoate  (cytosol)
   Genes: WP_057939696.1 or (WP_057939696.1 and WP_057939697.1)

8. Valine dehydrogenase, EC 1.4.1.23, 1.4.1.9
   H2O + NAD+ + L-Valine ⇌ 3-Methyl-2-oxobutanoate + H+ + NADH + Ammonium  (cytosol)
   Genes: WP_057939137.1

9. Valine transaminase, EC 2.6.1.6
   2-Oxoglutarate + L-Valine ⇌ 3-Methyl-2-oxobutanoate + L-Glutamate  (cytosol)
   Genes: WP_057936348.1 or WP_057936649.1 or WP_057937380.1

10. Isoleucine transaminase, EC 2.6.1.42
   2-Oxoglutarate + L-Isoleucine ⇌ (S)-3-Methyl-2-oxopentanoate + L-Glutamate  (cytosol)
   Genes: WP_057936348.1 or WP_057936649.1 or WP_057937380.1

11. Leucine transaminase, EC 2.6.1.67
   2-Oxoglutarate + L-Leucine ⇌ 4-Methyl-2-oxopentanoate + L-Glutamate  (cytosol)
   Genes: WP_057936348.1 or WP_057936649.1 or WP_057937380.1

12. L leucine dehydrogenase, EC 1.4.1.9
   H2O + L-Leucine + NAD+ ⇌ 4-Methyl-2-oxopentanoate + H+ + NADH + Ammonium  (cytosol)
   Genes: WP_057939137.1

13. 3-isopropylmalate dehydrogenase, EC 1.1.1.85
   3-Carboxy-2-hydroxy-4-methylpentanoate + NAD+ → 3-Carboxy-4-methyl-2-oxopentanoate + H+ + NADH  (cytosol)
   Genes: WP_057939699.1

14. 2-Oxo-4-methyl-3-carboxypentanoate decarboxylation, EC 1.1.1.85
   3-Carboxy-4-methyl-2-oxopentanoate + H+ → 4-Methyl-2-oxopentanoate + CO2  (cytosol)
   Genes: WP_057939699.1 (can also be spontaneous)

15. 3-isopropylmalate dehydratase, EC 4.2.1.33
   3-Carboxy-2-hydroxy-4-methylpentanoate ⇌ 2-Isopropylmaleate + H2O  (cytosol)
   Genes: WP_057939696.1 or (WP_057939696.1 and WP_057939697.1)

16. L-threonine deaminase, EC 4.3.1.19
   L-Threonine → 2-Oxobutanoate + Ammonium  (cytosol)
   Genes: WP_057936991.1

17. 2-aceto-2-hydroxybutanoate synthase, EC 2.2.1.6
   2-Oxobutanoate + H+ + Pyruvate → (S)-2-Aceto-2-hydroxybutanoate + CO2  (cytosol)
   Genes: WP_057939693.1 and WP_057939724.1

18. Ketol-acid reductoisomerase (2-Acetolactate), EC 1.1.1.86
   (S)-2-Aceto-2-hydroxybutanoate + H+ + NADPH ⇌ (R)-2,3-Dihydroxy-3-methylpentanoate + NADP+  (cytosol)

19. Dihydroxy-acid dehydratase (2,3-dihydroxy-3-methylpentanoate), EC 4.2.1.9
   (R)-2,3-Dihydroxy-3-methylpentanoate → (S)-3-Methyl-2-oxopentanoate + H2O  (cytosol)
   Genes: WP_057937208.1 or WP_057939491.1 or WP_057939692.1